Lipid metabolism > lipid trafficking > endoplasmic reticulum-plastid lipid transfer > phospholipid transverse translocation > phospholipid scramblase
Triticum turgidum, MapMan bin assignment (PLAZA 5.0)

Identifier: 5.8.2.1.2
Parent bin: Lipid metabolism > lipid trafficking > endoplasmic reticulum-plastid lipid transfer > phospholipid transverse translocation

Genes assigned to this bin (4):
TRITD2Av1G255200 TRITD2Av1G261430 TRITD2Bv1G215910 TRITD2Bv1G224190
